Organism: Trichormus variabilis SAG 1403-4b. Proteins placed by automatic annotation (unreviewed entries).

Sub-pathway: pyridoxal 5'-phosphate from pyridoxine 5'-phosphate
Step 1 of 1: pyridoxal 5'-phosphate synthase (EC 1.4.3.5). Genes: pdxH (DSM107003_24720, A0A3S1C3L9)
  pyridoxine 5'-phosphate + O2 = pyridoxal 5'-phosphate + H2O2 [RHEA:15149]
  pyridoxamine 5'-phosphate + O2 + H2O = pyridoxal 5'-phosphate + H2O2 + NH4(+) [RHEA:15817]

Pathway: pyridoxal 5'-phosphate salvage (cofactor metabolism) in Trichormus variabilis SAG 1403-4b.
